Organism: Intrasporangium chromatireducens Q5-1. Proteins placed by automatic annotation (unreviewed entries).

Other members. Genes: N864_17635 (W9GNN8)

Pathway: hopanoid biosynthesis (secondary metabolite biosynthesis) in Intrasporangium chromatireducens Q5-1.
